Pathway: RNA polymerase - Fusobacterium ulcerans
KEGG pathway ful03020
Organism: Fusobacterium ulcerans (Prokaryotes > Bacteria > Fusobacteriota > Fusobacterium)
The steps and any description are KEGG's general ones. This genome's genes are matched to them by orthology.
Class: Genetic Information Processing > Transcription

[Genes]
- rpoB (C4N20_05305): DNA-directed RNA polymerase subunit beta [K03043; EC 2.7.7.6]
- rpoC (C4N20_05300): DNA-directed RNA polymerase subunit beta' [K03046; EC 2.7.7.6]
- C4N20_06820: DNA-directed RNA polymerase subunit alpha [K03040; EC 2.7.7.6]
- rpoZ (C4N20_05280): DNA-directed RNA polymerase subunit omega [K03060; EC 2.7.7.6]
